Organism: Actinosynnema mirum DSM 43827. Proteins placed by automatic annotation (unreviewed entries).

Other members. Genes: Amir_0216 (C6WF55)

Pathway: glycosylphosphatidylinositol-anchor biosynthesis (glycolipid biosynthesis) in Actinosynnema mirum DSM 43827.
